Pathway: Inositol phosphate metabolism - Saprolegnia parasitica
KEGG pathway spar00562
Organism: Saprolegnia parasitica (Eukaryotes > Protists > Stramenopiles > Oomycetes)
Projected from a reference pathway through KEGG orthologs, so not all of it need apply to this organism.
Class: Metabolism > Carbohydrate metabolism

Inositol phosphate metabolism, Ins(1,3,4)P3 => phytate (module M00132, complete in this genome)
1. 1D-myo-Inositol 1,3,4-trisphosphate => 1D-myo-Inositol 1,3,4,6-tetrakisphosphate. ATP + 1D-myo-Inositol 1,3,4-trisphosphate <=> ADP + 1D-myo-Inositol 1,3,4,6-tetrakisphosphate (R03429, EC 2.7.1.159). Catalysed by inositol-1,3,4-trisphosphate 5/6-kinase: SPRG_04523.
2. 1D-myo-Inositol 1,3,4,6-tetrakisphosphate => 1D-myo-Inositol 1,3,4,5,6-pentakisphosphate. ATP + 1D-myo-Inositol 1,3,4,6-tetrakisphosphate <=> ADP + 1D-myo-Inositol 1,3,4,5,6-pentakisphosphate (R03478, EC 2.7.1.140). Catalysed by inositol-polyphosphate multikinase: SPRG_07163.
3. 1D-myo-Inositol 1,3,4,5,6-pentakisphosphate => Phytic acid. Phytic acid + ADP <=> 1D-myo-Inositol 1,3,4,5,6-pentakisphosphate + ATP (R05202, EC 2.7.1.158). Catalysed by inositol-pentakisphosphate 2-kinase: SPRG_19601.

Inositol phosphate metabolism, PI=> PIP2 => Ins(1,4,5)P3 => Ins(1,3,4,5)P4 (module M00130, partly present)
1. 1-Phosphatidyl-D-myo-inositol => 1-Phosphatidyl-1D-myo-inositol 4-phosphate. ATP + 1-Phosphatidyl-D-myo-inositol <=> ADP + 1-Phosphatidyl-1D-myo-inositol 4-phosphate (R03361, EC 2.7.1.67). Catalysed by phosphatidylinositol 4-kinase B: SPRG_02436, SPRG_04594, SPRG_10078, SPRG_10130, SPRG_10636, SPRG_18902, SPRG_21628, SPRG_22181.
2. 1-Phosphatidyl-1D-myo-inositol 4-phosphate => 1-Phosphatidyl-D-myo-inositol 4,5-bisphosphate. ATP + 1-Phosphatidyl-1D-myo-inositol 4-phosphate <=> ADP + 1-Phosphatidyl-D-myo-inositol 4,5-bisphosphate (R03469, EC 2.7.1.68). Catalysed by 1-phosphatidylinositol-4-phosphate 5-kinase: SPRG_03031, SPRG_03032, SPRG_04701, SPRG_08031, SPRG_10998, SPRG_14656, SPRG_14848, SPRG_17607, SPRG_00503, SPRG_02629, SPRG_09727, SPRG_10518, SPRG_13728, SPRG_14055, SPRG_17099, SPRG_19929, SPRG_22110.
3. 1-Phosphatidyl-D-myo-inositol 4,5-bisphosphate => D-myo-Inositol 1,4,5-trisphosphate. 1-Phosphatidyl-D-myo-inositol 4,5-bisphosphate + H2O <=> D-myo-Inositol 1,4,5-trisphosphate + 1,2-Diacyl-sn-glycerol (R03435, EC 3.1.4.11). Catalysed by phosphatidylinositol phospholipase C, delta: SPRG_04373.
4. D-myo-Inositol 1,4,5-trisphosphate => 1D-myo-Inositol 1,3,4,5-tetrakisphosphate. Reaction R03433. No gene is listed for this step.

Further reactions
  1D-myo-Inositol 3-phosphate => myo-Inositol. 1D-myo-Inositol 3-phosphate + H2O <=> myo-Inositol + Orthophosphate (R01187, EC 3.1.3.25). Catalysed by myo-inositol-1(or 4)-monophosphatase: SPRG_04662.
  1-Phosphatidyl-D-myo-inositol => Inositol 1-phosphate. 1-Phosphatidyl-D-myo-inositol + H2O <=> Inositol 1-phosphate + 1,2-Diacyl-sn-glycerol (R03332, EC 3.1.4.11). Catalysed by phosphatidylinositol phospholipase C, delta: SPRG_04373.
  Inositol 1-phosphate => myo-Inositol. Inositol 1-phosphate + H2O <=> myo-Inositol + Orthophosphate (R01185, EC 3.1.3.25). Catalysed by myo-inositol-1(or 4)-monophosphatase: SPRG_04662.
  myo-Inositol <=> 2,4,6/3,5-Pentahydroxycyclohexanone. myo-Inositol + NAD+ <=> 2,4,6/3,5-Pentahydroxycyclohexanone + NADH + H+ (R01183, EC 1.1.1.18). Catalysed by myo-inositol 2-dehydrogenase / D-chiro-inositol 1-dehydrogenase: SPRG_02029.
  3-Oxopropanoate => Acetyl-CoA. 3-Oxopropanoate + CoA + NAD+ <=> Acetyl-CoA + CO2 + NADH + H+ (R00705, EC 1.2.1.18, 1.2.1.27). Catalysed by malonate-semialdehyde dehydrogenase (acetylating) / methylmalonate-semialdehyde dehydrogenase: SPRG_16504.
  3-Oxopropanoate => Acetyl-CoA. 3-Oxopropanoate + CoA + NADP+ <=> Acetyl-CoA + CO2 + NADPH + H+ (R00706, EC 1.2.1.18). Catalysed by malonate-semialdehyde dehydrogenase (acetylating) / methylmalonate-semialdehyde dehydrogenase: SPRG_16504.
  Glycerone phosphate => D-Glyceraldehyde 3-phosphate. D-Glyceraldehyde 3-phosphate <=> Glycerone phosphate (R01015, EC 5.3.1.1). Catalysed by triosephosphate isomerase (TIM): SPRG_14102.
  myo-Inositol => D-Glucuronate. myo-Inositol + Oxygen <=> D-Glucuronate + H2O (R01184, EC 1.13.99.1). Catalysed by inositol oxygenase: SPRG_02014, SPRG_03162.
  myo-Inositol => 1-Phosphatidyl-D-myo-inositol. CDP-diacylglycerol + myo-Inositol <=> CMP + 1-Phosphatidyl-D-myo-inositol (R01802, EC 2.7.8.11). Catalysed by CDP-diacylglycerol--inositol 3-phosphatidyltransferase: SPRG_16809.
  1-Phosphatidyl-D-myo-inositol => 1-Phosphatidyl-1D-myo-inositol 3-phosphate. ATP + 1-Phosphatidyl-D-myo-inositol <=> ADP + 1-Phosphatidyl-1D-myo-inositol 3-phosphate (R03362, EC 2.7.1.137). Catalysed by phosphatidylinositol 3-kinase: SPRG_01413, SPRG_03035.
  1-Phosphatidyl-1D-myo-inositol 3-phosphate => 1-Phosphatidyl-D-myo-inositol. 1-Phosphatidyl-1D-myo-inositol 3-phosphate + H2O <=> 1-Phosphatidyl-D-myo-inositol + Orthophosphate (R03363, EC 3.1.3.67). Catalysed by phosphatidylinositol-3,4,5-trisphosphate 3-phosphatase and dual-specificity protein phosphatase PTEN: SPRG_00585, SPRG_05142.
  Phosphatidylinositol-3,4,5-trisphosphate => 1-Phosphatidyl-D-myo-inositol 4,5-bisphosphate. Phosphatidylinositol-3,4,5-trisphosphate + H2O <=> 1-Phosphatidyl-D-myo-inositol 4,5-bisphosphate + Orthophosphate (R04513, EC 3.1.3.67). Catalysed by phosphatidylinositol-3,4,5-trisphosphate 3-phosphatase and dual-specificity protein phosphatase PTEN: SPRG_00585, SPRG_05142.
  1-Phosphatidyl-D-myo-inositol 4,5-bisphosphate => 1-Phosphatidyl-1D-myo-inositol 4-phosphate. 1-Phosphatidyl-D-myo-inositol 4,5-bisphosphate + H2O <=> 1-Phosphatidyl-1D-myo-inositol 4-phosphate + Orthophosphate (R04404, EC 3.1.3.36). Catalysed by inositol polyphosphate 5-phosphatase INPP5B/F: SPRG_08276, SPRG_17541; inositol polyphosphate 5-phosphatase INPP5E: SPRG_01861.
  1-Phosphatidyl-1D-myo-inositol 3-phosphate => 1-Phosphatidyl-1D-myo-inositol 3,5-bisphosphate. ATP + 1-Phosphatidyl-1D-myo-inositol 3-phosphate <=> ADP + 1-Phosphatidyl-1D-myo-inositol 3,5-bisphosphate (R05802, EC 2.7.1.150). Catalysed by 1-phosphatidylinositol-3-phosphate 5-kinase: SPRG_07388, SPRG_07494, SPRG_19498.
  1-Phosphatidyl-1D-myo-inositol 3,5-bisphosphate => 1-Phosphatidyl-1D-myo-inositol 5-phosphate. 1-Phosphatidyl-1D-myo-inositol 3,5-bisphosphate + H2O <=> 1-Phosphatidyl-1D-myo-inositol 5-phosphate + Orthophosphate (R10928, EC 3.1.3.95). Catalysed by myotubularin-related protein 1/2: SPRG_01841, SPRG_03597, SPRG_05166, SPRG_07559, SPRG_13066, SPRG_14635, SPRG_15527, SPRG_16905, SPRG_20770.
  1-Phosphatidyl-D-myo-inositol 4,5-bisphosphate => Phosphatidylinositol-3,4,5-trisphosphate. ATP + 1-Phosphatidyl-D-myo-inositol 4,5-bisphosphate <=> ADP + Phosphatidylinositol-3,4,5-trisphosphate (R04545, EC 2.7.1.153). Catalysed by phosphatidylinositol-4,5-bisphosphate 3-kinase catalytic subunit alpha/beta/delta: SPRG_01338, SPRG_03720, SPRG_03722, SPRG_18804; phosphatidylinositol-4,5-bisphosphate 3-kinase catalytic subunit gamma: SPRG_03711.
  Phosphatidylinositol-3,4,5-trisphosphate => 1-Phosphatidyl-1D-myo-inositol 3,4-bisphosphate. Phosphatidylinositol-3,4,5-trisphosphate + H2O <=> 1-Phosphatidyl-1D-myo-inositol 3,4-bisphosphate + Orthophosphate (R09827, EC 3.1.3.36). Catalysed by inositol polyphosphate 5-phosphatase INPP5B/F: SPRG_08276, SPRG_17541; inositol polyphosphate 5-phosphatase INPP5E: SPRG_01861.
  1-Phosphatidyl-1D-myo-inositol 3,5-bisphosphate => 1-Phosphatidyl-1D-myo-inositol 3-phosphate. 1-Phosphatidyl-1D-myo-inositol 3,5-bisphosphate + H2O <=> 1-Phosphatidyl-1D-myo-inositol 3-phosphate + Orthophosphate (R12124, EC 3.1.3.-). Catalysed by phosphatidylinositol 3,5-bisphosphate 5-phosphatase: SPRG_13688.
  1-Phosphatidyl-1D-myo-inositol 4-phosphate => 1-Phosphatidyl-D-myo-inositol. 1-Phosphatidyl-1D-myo-inositol 4-phosphate + H2O <=> 1-Phosphatidyl-D-myo-inositol + Orthophosphate (R11680, EC 3.1.3.-). Catalysed by phosphatidylinositol 4-phosphatase: SPRG_01731, SPRG_11310.
  myo-Inositol 4-phosphate => myo-Inositol. myo-Inositol 4-phosphate + H2O <=> myo-Inositol + Orthophosphate (R01186, EC 3.1.3.25). Catalysed by myo-inositol-1(or 4)-monophosphatase: SPRG_04662.
  D-myo-Inositol 1,4,5-trisphosphate => 1D-myo-Inositol 1,4,5,6-tetrakisphosphate. ATP + D-myo-Inositol 1,4,5-trisphosphate <=> ADP + 1D-myo-Inositol 1,4,5,6-tetrakisphosphate (R05800, EC 2.7.1.151). Catalysed by inositol-polyphosphate multikinase: SPRG_07163.
  1D-myo-Inositol 1,4,5,6-tetrakisphosphate => 1D-myo-Inositol 1,3,4,5,6-pentakisphosphate. ATP + 1D-myo-Inositol 1,4,5,6-tetrakisphosphate <=> ADP + 1D-myo-Inositol 1,3,4,5,6-pentakisphosphate (R05801, EC 2.7.1.151). Catalysed by inositol-polyphosphate multikinase: SPRG_07163.
  1D-myo-Inositol 1,3,4,5-tetrakisphosphate => D-myo-Inositol 1,4,5-trisphosphate. 1D-myo-Inositol 1,3,4,5-tetrakisphosphate + H2O <=> D-myo-Inositol 1,4,5-trisphosphate + Orthophosphate (R03434, EC 3.1.3.62). Catalysed by multiple inositol-polyphosphate phosphatase / 2,3-bisphosphoglycerate 3-phosphatase: SPRG_00684, SPRG_01084.
  1D-myo-Inositol 1,3,4-trisphosphate => 1D-myo-Inositol 1,3,4,5-tetrakisphosphate. ATP + 1D-myo-Inositol 1,3,4-trisphosphate <=> ADP + 1D-myo-Inositol 1,3,4,5-tetrakisphosphate (R03428, EC 2.7.1.159). Catalysed by inositol-1,3,4-trisphosphate 5/6-kinase: SPRG_04523.
  Phytic acid => 1-Diphosinositol pentakisphosphate. ATP + Phytic acid <=> ADP + 1-Diphosinositol pentakisphosphate (R05799, EC 2.7.4.24). Catalysed by inositol-hexakisphosphate/diphosphoinositol-pentakisphosphate 1-kinase: SPRG_06077, SPRG_10627.
  1-Diphosinositol pentakisphosphate => 1D-myo-Inositol 1,5-bis(diphosphate) 2,3,4,6-tetrakisphosphate. ATP + 1-Diphosinositol pentakisphosphate <=> ADP + 1D-myo-Inositol 1,5-bis(diphosphate) 2,3,4,6-tetrakisphosphate (R10548, EC 2.7.4.21). Catalysed by inositol-hexakisphosphate 5-kinase: SPRG_05473, SPRG_14533.
  Phytic acid => 5-PP-InsP5. ATP + Phytic acid <=> ADP + 5-PP-InsP5 (R09087, EC 2.7.4.21). Catalysed by inositol-hexakisphosphate 5-kinase: SPRG_05473, SPRG_14533.
  5-PP-InsP5 => 1D-myo-Inositol 1,5-bis(diphosphate) 2,3,4,6-tetrakisphosphate. ATP + 5-PP-InsP5 <=> ADP + 1D-myo-Inositol 1,5-bis(diphosphate) 2,3,4,6-tetrakisphosphate (R08964, EC 2.7.4.24). Catalysed by inositol-hexakisphosphate/diphosphoinositol-pentakisphosphate 1-kinase: SPRG_06077, SPRG_10627.
  D-Glucose 6-phosphate <=> 1D-myo-Inositol 3-phosphate (R07324, EC 5.5.1.4). Catalysed by myo-inositol-1-phosphate synthase: SPRG_06222.
  1D-chiro-Inositol <=> 1-Keto-D-chiro-inositol. 1D-chiro-Inositol + NAD+ <=> 1-Keto-D-chiro-inositol + NADH + H+ (R09951, EC 1.1.1.369). Catalysed by myo-inositol 2-dehydrogenase / D-chiro-inositol 1-dehydrogenase: SPRG_02029.

Compounds on the reference map, across all species
Acetyl-CoA; D-Glucose 6-phosphate; Glycerone phosphate; D-Glyceraldehyde 3-phosphate; myo-Inositol; D-Glucuronate; 3-Oxopropanoate; D-Tagaturonate; 1,2-Diacyl-sn-glycerol; 2,4,6/3,5-Pentahydroxycyclohexanone; Inositol 1-phosphate; 1-Phosphatidyl-D-myo-inositol; Phytic acid; 1D-myo-Inositol 1,4-bisphosphate; 1D-myo-Inositol 1,3,4-trisphosphate; D-myo-Inositol 1,4,5-trisphosphate; 1D-myo-Inositol 1,3,4,5-tetrakisphosphate; 1-Phosphatidyl-1D-myo-inositol 4-phosphate; 1D-myo-Inositol 1,3,4,5,6-pentakisphosphate; myo-Inositol 4-phosphate; D-Bornesitol; L-Bornesitol; 1D-myo-Inositol 3-phosphate; D-myo-Inositol 1,3-bisphosphate; D-myo-Inositol 3,4-bisphosphate; 3D-3,5/4-Trihydroxycyclohexane-1,2-dione; 1D-myo-Inositol 1,3,4,6-tetrakisphosphate; 1D-myo-Inositol 3,4,5,6-tetrakisphosphate; 1-Phosphatidyl-1D-myo-inositol 3-phosphate; D-myo-Inositol 1,2,4,5,6-pentakisphosphate; Inositol 1,2,3,5,6-pentakisphosphate; 1-Phosphatidyl-D-myo-inositol 4,5-bisphosphate; Phosphatidylinositol-3,4,5-trisphosphate; scyllo-Inositol; 2-Deoxy-5-keto-D-gluconic acid; 2-Deoxy-5-keto-D-gluconic acid 6-phosphate; 1-Phosphatidyl-1D-myo-inositol 3,4-bisphosphate; 1D-myo-Inositol 1,4,5,6-tetrakisphosphate; 1-Phosphatidyl-1D-myo-inositol 3,5-bisphosphate; 1-Phosphatidyl-1D-myo-inositol 5-phosphate; 5-Deoxy-D-glucuronate; CDP-1L-myo-inositol; Bis(1L-myo-inositol)-3,1'-phosphate 1-phosphate; 1D-chiro-Inositol; 1-Keto-D-chiro-inositol; 3-Dehydro-scyllo-inosose; 5-Dehydro-L-gluconate

Modules complete in this genome
  Inositol phosphate metabolism, Ins(1,3,4)P3 => phytate (M00132)

Related pathways
  Glycolysis / Gluconeogenesis; Citrate cycle (TCA cycle); Pentose and glucuronate interconversions; Glycerophospholipid metabolism
